MapMan bin: RNA biosynthesis > RNA polymerase II-dependent transcription > transcription termination > R-loop removal > plastidial DNA:RNA hybrid helicase (RHON1)
Species: Solanum tuberosum
Database: MapMan bin assignment (PLAZA 5.0)
Identifier: 15.3.6.2.4
Parent bin: RNA biosynthesis > RNA polymerase II-dependent transcription > transcription termination > R-loop removal

Genes assigned to this bin (1):
- LOC102597228 (rho-N domain-containing protein 1, chloroplastic)
